A KEGG organism pathway
Organism: Cucurbita pepo subsp. pepo (vegetable marrow) (Eukaryotes > Plants > Eudicots > Cucumber family)
The steps and any description are KEGG's general ones. This genome's genes are matched to them by orthology.

## Reaction sequence 1
1) L-Glutamate => 4-Aminobutanoate. L-Glutamate <=> 4-Aminobutanoate + CO2 (R00261, EC 4.1.1.15). Catalysed by glutamate decarboxylase: 111786166, 111786190, 111788027, 111780062, 111809457, 111808603, 111790843.
2) 4-Aminobutanoate <=> Succinate semialdehyde. 4-Aminobutanoate + Pyruvate <=> Succinate semialdehyde + L-Alanine (R10178, EC 2.6.1.96). Catalysed by 4-aminobutyrate---pyruvate transaminase: 111787855, 111804476, 111797325, 111809772, 111809773, 111809774, 111809775, 111809776.
3) Succinate semialdehyde => Succinate. Succinate semialdehyde + NAD+ + H2O <=> Succinate + NADH + H+ (R00713, EC 1.2.1.24). Catalysed by succinate-semialdehyde dehydrogenase, mitochondrial: 111776744, ALDH5F1 (111796065).

## Further reactions
* L-Glutamate <=> Ammonia + 2-Oxoglutarate. L-Glutamate + NAD+ + H2O <=> 2-Oxoglutarate + Ammonia + NADH + H+ (R00243, EC 1.4.1.3). Catalysed by glutamate dehydrogenase (NAD(P)+): 111781733, 111794657, 111796843, 111808349, 111804172.
* L-Glutamine + 2-Oxoglutarate => L-Glutamate. 2 L-Glutamate + NAD+ <=> L-Glutamine + 2-Oxoglutarate + NADH + H+ (R00093, EC 1.4.1.14). Catalysed by glutamate synthase (NADH): GLT1 (111810135).
* L-Glutamate <=> Ammonia + 2-Oxoglutarate. L-Glutamate + NADP+ + H2O <=> 2-Oxoglutarate + Ammonia + NADPH + H+ (R00248, EC 1.4.1.3, 1.4.1.4). Catalysed by glutamate dehydrogenase (NAD(P)+): 111781733, 111794657, 111796843, 111808349, 111804172; glutamate dehydrogenase (NADP+): 111787773, 111791357.
* L-Glutamate => L-Glutamine. ATP + L-Glutamate + Ammonia <=> ADP + Orthophosphate + L-Glutamine (R00253, EC 6.3.1.2). Catalysed by glutamine synthetase: 111788860, 111788934, 111786029, 111779198, 111806864, 111789666, 111809458, 111789700, 111799912, 111803297.
* L-Glutamine => Ammonia + L-Glutamate. L-Glutamine + H2O <=> L-Glutamate + Ammonia (R00256, EC 6.3.5.5). Catalysed by carbamoyl-phosphate synthase large subunit: 111787866, 111796811; carbamoyl-phosphate synthase small subunit: 111778801, 111794347.
* L-Glutamine => Carbamoyl phosphate. 2 ATP + L-Glutamine + HCO3- + H2O <=> 2 ADP + Orthophosphate + L-Glutamate + Carbamoyl phosphate (R00575, EC 6.3.5.5). Catalysed by carbamoyl-phosphate synthase large subunit: 111787866, 111796811; carbamoyl-phosphate synthase small subunit: 111778801, 111794347.
* 2-Oxoglutaramate => 2-Oxoglutarate. 2-Oxoglutaramate + H2O <=> 2-Oxoglutarate + Ammonia (R00269, EC 3.5.1.3). Catalysed by omega-amidase: 111788210, 111796991.
* L-Glutamine => D-Glucosamine 6-phosphate. L-Glutamine + D-Fructose 6-phosphate <=> L-Glutamate + D-Glucosamine 6-phosphate (R00768, EC 2.6.1.16). Catalysed by glutamine---fructose-6-phosphate transaminase (isomerizing): GFAT (111805776).
* L-Glutamine => 5-Phosphoribosylamine. 5-Phosphoribosylamine + Diphosphate + L-Glutamate <=> L-Glutamine + 5-Phospho-alpha-D-ribose 1-diphosphate + H2O (R01072, EC 2.4.2.14). Catalysed by amidophosphoribosyltransferase: 111777494, 111794561.
* (S)-1-Pyrroline-5-carboxylate <=> L-Glutamate. (S)-1-Pyrroline-5-carboxylate + NAD+ + 2 H2O <=> L-Glutamate + NADH + H+ (R00707, EC 1.2.1.88). Catalysed by 1-pyrroline-5-carboxylate dehydrogenase: ALDH12A1 (111782591).
* (S)-1-Pyrroline-5-carboxylate <=> L-Glutamate. (S)-1-Pyrroline-5-carboxylate + NADP+ + 2 H2O <=> L-Glutamate + NADPH + H+ (R00708, EC 1.2.1.88). Catalysed by 1-pyrroline-5-carboxylate dehydrogenase: ALDH12A1.
* L-Alanine <=> Pyruvate. L-Alanine + 2-Oxoglutarate <=> Pyruvate + L-Glutamate (R00258, EC 2.6.1.2). Catalysed by alanine transaminase: ALAAT2 (111778284), 111790958, 111806589; glutamate--glyoxylate aminotransferase: 111785992, 111808545, 111802408, 111804951, 111802348.
* L-Alanine => Pyruvate. L-Alanine + Glyoxylate <=> Pyruvate + Glycine (R00369, EC 2.6.1.44). Catalysed by alanine-glyoxylate transaminase / (R)-3-amino-2-methylpropionate-pyruvate transaminase: 111803681, 111810280, 111800248, 111801654; alanine-glyoxylate transaminase / serine-glyoxylate transaminase / serine-pyruvate transaminase: 111776927, 111780582, 111793091; glutamate--glyoxylate aminotransferase: 111785992, 111808545, 111802408, 111804951, 111802348.
* 2-Oxosuccinamate => Oxaloacetate. 2-Oxosuccinamate + H2O <=> Oxaloacetate + Ammonia (R00348, EC 3.5.1.3). Catalysed by omega-amidase: 111788210, 111796991.
* L-Aspartate <=> Oxaloacetate. L-Aspartate + 2-Oxoglutarate <=> Oxaloacetate + L-Glutamate (R00355, EC 2.6.1.1). Catalysed by aspartate aminotransferase, chloroplastic: 111798959, 111805203; aspartate aminotransferase, cytoplasmic: ASP3 (111788176), 111796879; aspartate aminotransferase, mitochondrial: 111776287, 111792992, 111803841.
* L-Aspartate => Oxaloacetate. L-Aspartate + H2O + Oxygen <=> Oxaloacetate + Ammonia + Hydrogen peroxide (R00357, EC 1.4.3.16). Catalysed by L-aspartate oxidase: 111780053, 111808187.
* L-Asparagine => L-Aspartate. L-Asparagine + H2O <=> L-Aspartate + Ammonia (R00485, EC 3.5.1.1). Catalysed by L-asparaginase / beta-aspartyl-peptidase: ASPGB1 (111788854), ASPGA1 (111792883).
* L-Aspartate <=> L-Asparagine. ATP + L-Aspartate + L-Glutamine + H2O <=> AMP + Diphosphate + L-Asparagine + L-Glutamate (R00578, EC 6.3.5.4). Catalysed by asparagine synthase (glutamine-hydrolysing): 111781451, 111777596, 111803973, 111794420.
* L-Aspartate => N6-(1,2-Dicarboxyethyl)-AMP. GTP + IMP + L-Aspartate <=> GDP + Orthophosphate + N6-(1,2-Dicarboxyethyl)-AMP (R01135, EC 6.3.4.4). Catalysed by adenylosuccinate synthase: 111782074, ADSS (111803407).
* N6-(1,2-Dicarboxyethyl)-AMP => Fumarate. N6-(1,2-Dicarboxyethyl)-AMP <=> Fumarate + AMP (R01083, EC 4.3.2.2). Catalysed by adenylosuccinate lyase: 111799209, 111808242.
* L-Aspartate => N-Carbamoyl-L-aspartate. Carbamoyl phosphate + L-Aspartate <=> Orthophosphate + N-Carbamoyl-L-aspartate (R01397, EC 2.1.3.2). Catalysed by aspartate carbamoyltransferase catalytic subunit: PYRB (111810676).
* L-Aspartate => N-(L-Arginino)succinate. ATP + L-Citrulline + L-Aspartate <=> AMP + Diphosphate + N-(L-Arginino)succinate (R01954, EC 6.3.4.5). Catalysed by argininosuccinate synthase: 111782921, 111780428, 111802493, 111793703.
* N-(L-Arginino)succinate => Fumarate. N-(L-Arginino)succinate <=> Fumarate + L-Arginine (R01086, EC 4.3.2.1). Catalysed by argininosuccinate lyase: 111797568, 111805874, 111799323.

## Compounds on the reference map, across all species
Ammonia; Pyruvate; L-Glutamate; 2-Oxoglutarate; Oxaloacetate; L-Alanine; Succinate; L-Aspartate; L-Glutamine; Fumarate; L-Asparagine; Citrate; Carbamoyl phosphate; Succinate semialdehyde; 4-Aminobutanoate; D-Glucosamine 6-phosphate; D-Aspartate; N-Carbamoyl-L-aspartate; 2-Oxoglutaramate; N-Acetyl-L-aspartate; 2-Oxosuccinamate; 5-Phosphoribosylamine; N-(L-Arginino)succinate; N6-(1,2-Dicarboxyethyl)-AMP; (S)-1-Pyrroline-5-carboxylate; N-Acetylaspartylglutamate; beta-Citryl-L-glutamate; N-Acetylaspartylglutamylglutamate

The pathway described above: Alanine, aspartate and glutamate metabolism - Cucurbita pepo subsp. pepo (vegetable marrow)
KEGG pathway cpep00250
Class: Metabolism > Amino acid metabolism

## Modules complete in this genome
* GABA (gamma-Aminobutyrate) shunt (M00027)

## Related pathways
* Glycolysis / Gluconeogenesis; Citrate cycle (TCA cycle); Arginine biosynthesis; Purine metabolism; Pyrimidine metabolism; Glycine, serine and threonine metabolism; Monobactam biosynthesis; Lysine biosynthesis; Arginine and proline metabolism; Histidine metabolism; beta-Alanine metabolism; Cyanoamino acid metabolism; D-Amino acid metabolism; Glutathione metabolism; Amino sugar and nucleotide sugar metabolism; Pyruvate metabolism; Glyoxylate and dicarboxylate metabolism; Butanoate metabolism; C5-Branched dibasic acid metabolism; Nicotinate and nicotinamide metabolism; Pantothenate and CoA biosynthesis; Porphyrin metabolism; Nitrogen metabolism
